Arginine biosynthesis - Flagellimonas lutaonensis
KEGG pathway mlt00220
Organism: Flagellimonas lutaonensis (Prokaryotes > Bacteria > Bacteroidota > Flagellimonas)
Derived from the reference map by orthology, which does not show that the pathway is active here.
Class: Metabolism > Amino acid metabolism

Arginine biosynthesis, glutamate => acetylcitrulline => arginine (module M00845, partly present):
1. L-Glutamate => N-Acetyl-L-glutamate. Reaction R00259. No gene is listed for this step.
2. N-Acetyl-L-glutamate => N-Acetyl-L-glutamate 5-phosphate. ATP + N-Acetyl-L-glutamate <=> ADP + N-Acetyl-L-glutamate 5-phosphate (R02649, EC 2.7.2.8). Catalysed by acetylglutamate kinase: VC82_1018.
3. N-Acetyl-L-glutamate 5-phosphate => N-Acetyl-L-glutamate 5-semialdehyde. N-Acetyl-L-glutamate 5-semialdehyde + Orthophosphate + NADP+ <=> N-Acetyl-L-glutamate 5-phosphate + NADPH + H+ (R03443, EC 1.2.1.38). Catalysed by N-acetyl-gamma-glutamyl-phosphate reductase: VC82_1014.
4. N-Acetyl-L-glutamate 5-semialdehyde => N-Acetylornithine. N-Acetylornithine + 2-Oxoglutarate <=> N-Acetyl-L-glutamate 5-semialdehyde + L-Glutamate (R02283, EC 2.6.1.11). Catalysed by acetylornithine/N-succinyldiaminopimelate aminotransferase: VC82_1016, VC82_282.
5. N-Acetylornithine + Carbamoyl phosphate => N-Acetyl-L-citrulline. Reaction R07245. No gene is listed for this step.
6. N-Acetyl-L-citrulline => L-Citrulline. N-Acetyl-L-citrulline + H2O <=> Acetate + L-Citrulline (R09107, EC 3.5.1.16). Catalysed by acetylornithine deacetylase: VC82_1019.
7. L-Citrulline + L-Aspartate => N-(L-Arginino)succinate. ATP + L-Citrulline + L-Aspartate <=> AMP + Diphosphate + N-(L-Arginino)succinate (R01954, EC 6.3.4.5). Catalysed by argininosuccinate synthase: VC82_1013.
8. N-(L-Arginino)succinate => L-Arginine + Fumarate. N-(L-Arginino)succinate <=> Fumarate + L-Arginine (R01086, EC 4.3.2.1). Catalysed by argininosuccinate lyase: VC82_1020.

Ornithine-ammonia cycle (module M00978, partly present):
1. Ammonia => L-Glutamine. ATP + L-Glutamate + Ammonia <=> ADP + Orthophosphate + L-Glutamine (R00253, EC 6.3.1.2). Catalysed by glutamine synthetase: VC82_523, VC82_524.
2. L-Glutamine => Carbamoyl phosphate. 2 ATP + L-Glutamine + HCO3- + H2O <=> 2 ADP + Orthophosphate + L-Glutamate + Carbamoyl phosphate (R00575, EC 6.3.5.5). Catalysed by carbamoyl-phosphate synthase large subunit: VC82_67; carbamoyl-phosphate synthase small subunit: VC82_740.
3. Carbamoyl phosphate => L-Citrulline. Reaction R01398. No gene is listed for this step.
4. L-Citrulline => N-(L-Arginino)succinate. Reaction R01954 (VC82_1013), as in step 7 of module M00845.
5. N-(L-Arginino)succinate => L-Arginine. Reaction R01086 (VC82_1020), as in step 8 of module M00845.
6. L-Arginine => CO2 + Ammonia. Reaction R13308. No gene is listed for this step.

Further reactions:
N-Acetylornithine => L-Ornithine. N-Acetylornithine + H2O <=> Acetate + L-Ornithine (R00669, EC 3.5.1.16). Catalysed by acetylornithine deacetylase: VC82_1019.
L-Glutamate <=> Ammonia. L-Glutamate + NADP+ + H2O <=> 2-Oxoglutarate + Ammonia + NADPH + H+ (R00248, EC 1.4.1.4). Catalysed by glutamate dehydrogenase (NADP+): VC82_1194.
L-Glutamine => Ammonia. L-Glutamine + H2O <=> L-Glutamate + Ammonia (R00256, EC 6.3.5.5). Catalysed by carbamoyl-phosphate synthase large subunit: VC82_67; carbamoyl-phosphate synthase small subunit: VC82_740.
2-Oxoglutarate => L-Glutamate. L-Aspartate + 2-Oxoglutarate <=> Oxaloacetate + L-Glutamate (R00355, EC 2.6.1.1). Catalysed by aspartate aminotransferase: VC82_2130, VC82_2186.
